Bacterial chemotaxis - Shinella oryzae
KEGG pathway soj02030
Organism: Shinella oryzae (Prokaryotes > Bacteria > Alphaproteobacteria > Shinella)
Genes are placed on KEGG's reference pathway by orthology. The organism may not use every step.
Class: Cellular Processes > Cell motility

Chemotaxis is the process by which cells sense chemical gradients in their environment and then move towards more favorable conditions. In chemotaxis, events at the receptors control autophosphorylation of the CheA histidine kinase, and the phosphohistidine is the substrate for the response regulator CheY, which catalyzes the transfer of the phosphoryl group to a conserved aspartate. The resulting CheY-P can interact with the switch mechanism in the motor. This interaction causes a change in behavior, such as in direction or speed of rotation of flagella.

[Interactions and regulation (reference wiring, genes placed by orthology)]
K6301_01425 [cheA]/K6301_21325 [cheA] activates cheY1 group (cheY1, K6301_01445 [cheY], K6301_11405 [cheY], K6301_21320 [cheY]) and cheB/K6301_21360 [cheB] by phosphorylation.
cheB/K6301_21360 [cheB] activates and inhibits K6301_00235 [mcp] group (K6301_00235 [mcp], K6301_00315 [mcp], K6301_00605 [mcp], K6301_01410 [mcp], K6301_01785 [mcp], K6301_01790 [mcp], K6301_02225 [mcp], K6301_03750 [mcp], K6301_09455 [mcp], K6301_11245 [mcp], K6301_12220 [mcp], K6301_13080 [mcp], K6301_20000 [mcp], K6301_21335 [mcp], K6301_21340 [mcp], K6301_21345 [mcp], K6301_21475 [mcp], K6301_22550 [mcp], K6301_09035 [mcp]) by demethylation.
K6301_00235 [mcp] group activates the complex of K6301_01430 [cheW] group (K6301_01430 [cheW], K6301_09140 [cheW], K6301_13085 [cheW], K6301_21330 [cheW], K6301_21350 [cheW]) + K6301_01425 [cheA]/K6301_21325 [cheA].
cheY1 group acts indirectly on the complex of fliN + K6301_01495 [fliM] + fliG.
The complex of fliN + K6301_01495 [fliM] + fliG acts indirectly on the complex of motA + K6301_01610 [motB]/K6301_11680 [motB].
cheD activates K6301_00235 [mcp] group.
cheR/K6301_18520 [cheR]/K6301_21355 [cheR] activates and inhibits K6301_00235 [mcp] group by methylation.
K6301_01415 [cheX] inhibits cheY1 group by dephosphorylation.
fliN inhibits cheY1 group by dephosphorylation.
D-Ribose activates K6301_19750 [rbsB] group (K6301_19750 [rbsB], K6301_23710 [rbsB], K6301_24910 [rbsB], K6301_12200 [rbsB], K6301_15000 [rbsB], K6301_16245 [rbsB], K6301_16950 [rbsB], K6301_16975 [rbsB], K6301_17075 [rbsB], K6301_17180 [rbsB], K6301_17745 [rbsB], K6301_19440 [rbsB], K6301_20165 [rbsB], K6301_20945 [rbsB], K6301_20985 [rbsB], K6301_21405 [rbsB], K6301_21550 [rbsB], K6301_22000 [rbsB], K6301_22185 [rbsB], K6301_22990 [rbsB]).
Dipeptide activates K6301_01905 [dppA].

[Genes]
K6301_00235: HAMP domain-containing protein [K03406]
K6301_00315: methyl-accepting chemotaxis protein [K03406]
K6301_00605: HAMP domain-containing protein [K03406]
K6301_01410: globin-coupled sensor protein [K03406]
K6301_01785: methyl-accepting chemotaxis protein [K03406]
K6301_01790: methyl-accepting chemotaxis protein [K03406]
K6301_02225: methyl-accepting chemotaxis protein [K03406]
K6301_03750: methyl-accepting chemotaxis protein [K03406]
K6301_09455: globin-coupled sensor protein [K03406]
K6301_11245: methyl-accepting chemotaxis protein [K03406]
K6301_12220: globin-coupled sensor protein [K03406]
K6301_13080: PAS domain-containing methyl-accepting chemotaxis protein [K03406]
K6301_20000: HAMP domain-containing methyl-accepting chemotaxis protein [K03406]
K6301_21335: MCP four helix bundle domain-containing protein [K03406]
K6301_21340: MCP four helix bundle domain-containing protein [K03406]
K6301_21345: MCP four helix bundle domain-containing protein [K03406]
K6301_21475: PAS domain-containing methyl-accepting chemotaxis protein [K03406]
K6301_22550: HAMP domain-containing protein [K03406]
K6301_09035: PAS domain-containing methyl-accepting chemotaxis protein [K03406]
K6301_19750: sugar ABC transporter substrate-binding protein [K10439]
K6301_23710: substrate-binding domain-containing protein [K10439]
K6301_24910: substrate-binding domain-containing protein [K10439]
K6301_12200: substrate-binding domain-containing protein [K10439]
K6301_15000: ABC transporter substrate-binding protein [K10439]
K6301_16245: substrate-binding domain-containing protein [K10439]
K6301_16950: sugar ABC transporter substrate-binding protein [K10439]
K6301_16975: sugar ABC transporter substrate-binding protein [K10439]
K6301_17075: sugar-binding protein [K10439]
K6301_17180: substrate-binding domain-containing protein [K10439]
K6301_17745: sugar ABC transporter substrate-binding protein [K10439]
K6301_19440: substrate-binding domain-containing protein [K10439]
K6301_20165: substrate-binding domain-containing protein [K10439]
K6301_20945: substrate-binding domain-containing protein [K10439]
K6301_20985: substrate-binding domain-containing protein [K10439]
K6301_21405: substrate-binding domain-containing protein [K10439]
K6301_21550: substrate-binding domain-containing protein [K10439]
K6301_22000: sugar ABC transporter substrate-binding protein [K10439]
K6301_22185: ABC transporter substrate-binding protein [K10439]
K6301_22990: sugar ABC transporter substrate-binding protein [K10439]
K6301_01905: ABC transporter substrate-binding protein [K12368]
K6301_01425: chemotaxis protein CheA [K03407; EC 2.7.13.3]
K6301_21325: chemotaxis protein CheA [K03407; EC 2.7.13.3]
K6301_01430: chemotaxis protein CheW [K03408]
K6301_09140: chemotaxis protein CheW [K03408]
K6301_13085: chemotaxis protein CheW [K03408]
K6301_21330: chemotaxis protein CheW [K03408]
K6301_21350: chemotaxis protein CheW [K03408]
cheY1 (K6301_01420): chemotaxis response regulator CheY1 [K03413]
K6301_01445: response regulator [K03413]
K6301_11405: response regulator [K03413]
K6301_21320: response regulator [K03413]
K6301_01415: STAS domain-containing protein [K03409]
cheB (K6301_01440): protein-glutamate O-methylesterase CheB [K03412; EC 3.1.1.61, 3.5.1.44]
K6301_21360: chemotaxis response regulator protein-glutamate methylesterase [K03412; EC 3.1.1.61, 3.5.1.44]
cheD (K6301_01450): chemoreceptor glutamine deamidase CheD [K03411; EC 3.5.1.44]
cheR (K6301_01435): protein-glutamate O-methylesterase CheR [K00575; EC 2.1.1.80]
K6301_18520: response regulator [K00575; EC 2.1.1.80]
K6301_21355: protein-glutamate O-methyltransferase CheR [K00575; EC 2.1.1.80]
fliG (K6301_01485): flagellar motor switch protein FliG [K02410]
K6301_01495: FliM/FliN family flagellar motor switch protein [K02416]
fliN (K6301_01490): flagellar motor switch protein FliN [K02417]
motA (K6301_01500): flagellar motor stator protein MotA [K02556]
K6301_01610: MotB family protein [K02557]
K6301_11680: peptidoglycan -binding protein [K02557]

[Compounds on the reference map, across all species]
L-Aspartate; Dipeptide; D-Ribose; D-Galactose; Maltose; Serine

[Related pathways]
Flagellar assembly
